A pathway in Canis familiaris.

How the pathway is wired (the order is not curated; it follows the arrows of the diagram):
1. Estrogen -> ESR1
2. ESR1 -> ESR1:Ligand complex
3. ESR1:Ligand complex -> 2xESR1:2xLigand complex
4. 2xESR1:2xLigand complex -> ERE; Ligand; Ligand (2xESR1 complex)
5. ESR1 -> Ligand:ESR1 complex
6. Ligand:ESR1 complex -> 2xESR1:2xLigand complex

Also drawn, without a connecting line: Coregulators (SP1, JUN); (PPARA, NR0B2); (CYP1A1, CYP1A2, CYP1B1); (PDK4, ACOX1, GPAM, PCK1); STAT3

Members (13): SP1, ESR1, JUN, PDK4, STAT3, ACOX1, GPAM, PCK1, CYP1A1, PPARA, CYP1A2, NR0B2, CYP1B1

Compounds: Estrogen, Ligand

This is the pathway: Estrogen receptor pathway
Canis familiaris pathway, WikiPathways WP2881
This pathway was inferred from Homo sapiens pathway WP2881.gpml (WP2881_r141635) with a 100.0% conversion rate.
Classified as: estrogen signaling pathway

The estrogen receptor is a nuclear receptor that is activated upon ligand binding and subsequently translocates to the nuclear. There, it activates transcription of target genes involved in  essential cellular processes. The ER receptor has been implicated in a multitude of diseases, most notably cancer (breast/ovarian).

Proteins on this pathway have targeted assays available via the CPTAC Assay Portal.

Diagram labels: Nucleus; Drug and steroid metabolism; Metabolism; Transcription factors; Cell proliferation and apoptosis
Literature for components:
- ESR1: PMID 21124311
References:
- Echchgadda I et al. (2004) Dehydroepiandrosterone sulfotransferase is a target for transcriptional induction by the vitamin D receptor. Mol Pharmacol. PMID 14978251
- Cai Y et al. (2002) The role of hepatocyte RXR alpha in xenobiotic-sensing nuclear receptor-mediated pathways. Eur J Pharm Sci. PMID 11803135
- Tachibana K et al. . PMID 16197558
- Maglich JM et al. (2003) Identification of a novel human constitutive androstane receptor (CAR) agonist and its use in the identification of CAR target genes. J Biol Chem. PMID 12611900
- Fijten RR et al. (2013) Pathways for ligand activated nuclear receptors to unravel the genomic responses induced by hepatotoxicants. Curr Drug Metab. PMID 24261707
- Marchand A et al. (2005) 2,3,7,8-Tetrachlorodibenzo-p-dioxin induces insulin-like growth factor binding protein-1 gene expression and counteracts the negative effect of insulin. Mol Pharmacol. PMID 15496506
- Krogsdam AM et al. (2002) Nuclear receptor corepressor-dependent repression of peroxisome-proliferator-activated receptor delta-mediated transactivation. Biochem J. PMID 11903058
- Gao H et al. (2008) Genome-wide identification of estrogen receptor alpha-binding sites in mouse liver. Mol Endocrinol. PMID 17901129
- Hockley SL et al. (2007) AHR- and DNA-damage-mediated gene expression responses induced by benzo(a)pyrene in human cell lines. Chem Res Toxicol. PMID 17944540
- Handschin C et al. . PMID 15581595
- Gadaleta RM et al. (2010) Bile acids and their nuclear receptor FXR: Relevance for hepatobiliary and gastrointestinal disease. Biochim Biophys Acta. PMID 20399894
- Willson TM et al. (2002) PXR, CAR and drug metabolism. Nat Rev Drug Discov. PMID 12120277
- Rodríguez-Sosa M et al. . PMID 16289099
- Mandard S et al. (2004) Peroxisome proliferator-activated receptor alpha target genes. Cell Mol Life Sci. PMID 14999402
- Nilsson S et al. . PMID 21124311
- Vezina CM et al. (2004) Subchronic exposure to TCDD, PeCDF, PCB126, and PCB153: effect on hepatic gene expression. Environ Health Perspect. PMID 15598615
- Pavek P et al. (2008) Xenobiotic-induced transcriptional regulation of xenobiotic metabolizing enzymes of the cytochrome P450 superfamily in human extrahepatic tissues. Curr Drug Metab. PMID 18288955
- Haarmann-Stemmann T et al. (2009) Growth factors, cytokines and their receptors as downstream targets of arylhydrocarbon receptor (AhR) signaling pathways. Biochem Pharmacol. PMID 18848820
- Lindsey S et al. . PMID 21226706
- Pascussi JM et al. (2003) The expression of CYP2B6, CYP2C9 and CYP3A4 genes: a tangle of networks of nuclear and steroid receptors. Biochim Biophys Acta. PMID 12573484
- Weiss C et al. (2005) TCDD induces c-jun expression via a novel Ah (dioxin) receptor-mediated p38-MAPK-dependent pathway. Oncogene. PMID 15897893
- Sugatani J et al. . PMID 11343253
- . PMID 12573484
- Weiss C et al. (2008) TCDD deregulates contact inhibition in rat liver oval cells via Ah receptor, JunD and cyclin A. Oncogene. PMID 17952121
- Handschin C et al. (2005) Regulatory network of lipid-sensing nuclear receptors: roles for CAR, PXR, LXR, and FXR. Arch Biochem Biophys. PMID 15581595
- Jeon MS et al. (2000) The murine IL-2 promoter contains distal regulatory elements responsive to the Ah receptor, a member of the evolutionarily conserved bHLH-PAS transcription factor family. J Immunol. PMID 11120824
- Smoak KA et al. (2004) Mechanisms of glucocorticoid receptor signaling during inflammation. Mech Ageing Dev. PMID 15541765
- Hashimoto K et al. . PMID 21908933
- Drocourt L et al. (2002) Expression of CYP3A4, CYP2B6, and CYP2C9 is regulated by the vitamin D receptor pathway in primary human hepatocytes. J Biol Chem. PMID 11991950
- Echchgadda I et al. (2007) The xenobiotic-sensing nuclear receptors pregnane X receptor, constitutive androstane receptor, and orphan nuclear receptor hepatocyte nuclear factor 4alpha in the regulation of human steroid-/bile acid-sulfotransferase. Mol Endocrinol. PMID 17595319
- Hariparsad N et al. (2009) Identification of pregnane-X receptor target genes and coactivator and corepressor binding to promoter elements in human hepatocytes. Nucleic Acids Res. PMID 19129222
- Timsit YE et al. (2007) CAR and PXR: the xenobiotic-sensing receptors. Steroids. PMID 17284330
- Rowlands JC et al. (1997) Aryl hydrocarbon receptor-mediated signal transduction. Crit Rev Toxicol. PMID 9099515
- Han S et al. (2009) Mechanism of vitamin D receptor inhibition of cholesterol 7alpha-hydroxylase gene transcription in human hepatocytes. Drug Metab Dispos. PMID 19106115
- Li AC et al. . PMID 15489539
- Xu RX et al. (2004) A structural basis for constitutive activity in the human CAR/RXRalpha heterodimer. Mol Cell. PMID 15610735
- Rochette-Egly C et al. (2009) Dynamic and combinatorial control of gene expression by nuclear retinoic acid receptors (RARs). Nucl Recept Signal. PMID 19471584
- Le Vee M et al. (2010) Involvement of aryl hydrocarbon receptor in basal and 2,3,7,8-tetrachlorodibenzo-p-dioxin-induced expression of target genes in primary human hepatocytes. Toxicol In Vitro. PMID 20619336
- Maglich JM et al. (2004) The nuclear receptor CAR is a regulator of thyroid hormone metabolism during caloric restriction. J Biol Chem. PMID 15004031
- Bock KW . PMID 21420387
- Köhle C et al. (2007) Coordinate regulation of Phase I and II xenobiotic metabolisms by the Ah receptor and Nrf2. Biochem Pharmacol. PMID 17266942
- . PMID 15340055
- Wang JC et al. . PMID 15501915